Organism: Sequoiadendron giganteum
Source: MapMan bin assignment (PLAZA 5.0)

Genes assigned to this bin (2):
- SEGI_03808
- SEGI_35719

MapMan bin: Lipid metabolism > glycerolipid biosynthesis > phosphatidate > endoplasmic reticulum phosphatidate biosynthesis > glycerol-3-phosphate acyltransferase (GPAT9)
Identifier: 5.2.1.2.3
Parent bin: Lipid metabolism > glycerolipid biosynthesis > phosphatidate > endoplasmic reticulum phosphatidate biosynthesis
